L-citrulline degradation

Organism: Streptococcus thermophilus CBC-S77
Source: Streptococcus_thermophilus_CBC_S77_PGDB PathoLogic 1.0 (computationally predicted pathway/genome database)

Identifier: CITRULLINE-DEG-PWY
Pathway class: Other Amino Acid Degradation
Evidence: computational

Reactions in order:
1. H+ + L-citrulline + phosphate <=> L-ornithine + carbamoyl phosphate (EC 2.1.3.3; ORNCARBAMTRANSFER-RXN)
   enzyme: Ornithine carbamoyltransferase, catabolic, encoded by arcB (NDNNOAAD_01026)
2. carbamoyl phosphate + ADP <=> carbamate + ATP (EC 2.7.2; RXN-14196)
   no enzyme is linked to this step in the database
3. carbamate + 2 H+ => CO2 + ammonium (EC 4.2.1.104; RXN0-5222; spontaneous)

Genes (1): arcB
